Pathway: Terpenoid backbone biosynthesis - Borreliella sinica
KEGG pathway bsin00900
Organism: Borreliella sinica (Prokaryotes > Bacteria > Spirochaetota > Borreliella)
Projected from a reference pathway through KEGG orthologs, so not all of it need apply to this organism.
Only part of this genome's gene assignments is listed here.
Class: Metabolism > Metabolism of terpenoids and polyketides

[C5 isoprenoid biosynthesis, mevalonate pathway (module M00095, partly present)]
1) Acetyl-CoA <=> Acetoacetyl-CoA. 2 Acetyl-CoA <=> CoA + Acetoacetyl-CoA (R00238, EC 2.3.1.9). Catalysed by acetyl-CoA C-acetyltransferase: QIA41_03740.
2) Acetoacetyl-CoA + Acetyl-CoA => (S)-3-Hydroxy-3-methylglutaryl-CoA. Reaction R01978.
3) (S)-3-Hydroxy-3-methylglutaryl-CoA => (R)-Mevalonate. Reaction R02082.
4) (R)-Mevalonate => (R)-5-Phosphomevalonate. ATP + (R)-Mevalonate <=> ADP + (R)-5-Phosphomevalonate (R02245, EC 2.7.1.36). Catalysed by mevalonate kinase: mvk (QIA41_00800).
5) (R)-5-Phosphomevalonate => (R)-5-Diphosphomevalonate. ATP + (R)-5-Phosphomevalonate <=> ADP + (R)-5-Diphosphomevalonate (R03245, EC 2.7.4.2). Catalysed by phosphomevalonate kinase: QIA41_00805.
6) (R)-5-Diphosphomevalonate => Isopentenyl diphosphate. ATP + (R)-5-Diphosphomevalonate <=> ADP + Orthophosphate + Isopentenyl diphosphate + CO2 (R01121, EC 4.1.1.33). Catalysed by diphosphomevalonate decarboxylase: mvaD (QIA41_00810).
7) Isopentenyl diphosphate <=> Dimethylallyl diphosphate (R01123, EC 5.3.3.2). Catalysed by isopentenyl-diphosphate Delta-isomerase: fni (QIA41_00820).

[Further reactions]
trans,trans-Farnesyl diphosphate => di-trans,poly-cis-Undecaprenyl diphosphate. trans,trans-Farnesyl diphosphate + 8 Isopentenyl diphosphate <=> di-trans,poly-cis-Undecaprenyl diphosphate + 8 Diphosphate (R06447, EC 2.5.1.31). Catalysed by undecaprenyl diphosphate synthase: uppS (QIA41_03685).
trans,trans-Farnesyl diphosphate => all-trans-Octaprenyl diphosphate. trans,trans-Farnesyl diphosphate + 5 Isopentenyl diphosphate <=> all-trans-Octaprenyl diphosphate + 5 Diphosphate (R09248, EC 2.5.1.90). Catalysed by octaprenyl-diphosphate synthase: QIA41_02720.
